# Riboflavin metabolism - Portunus trituberculatus (swimming crab)
KEGG pathway ptru00740
Organism: Portunus trituberculatus (swimming crab) (Eukaryotes > Animals > other Arthropods > Crustaceans)
Projected from a reference pathway through KEGG orthologs, so not all of it need apply to this organism.
Class: Metabolism > Metabolism of cofactors and vitamins

Reactions:
* Riboflavin => FMN. ATP + Riboflavin <=> ADP + FMN (R00549, EC 2.7.1.26). Catalysed by riboflavin kinase: Rfk (123509495).
* FMN => FAD. ATP + FMN <=> Diphosphate + FAD (R00161, EC 2.7.7.2). Catalysed by FAD synthetase: 123508396.
* FMN => Riboflavin. FMN + H2O <=> Riboflavin + Orthophosphate (R00548, EC 3.1.3.2). Catalysed by low molecular weight phosphotyrosine protein phosphatase: 123513169; lysosomal acid phosphatase: 123501208.
* FAD => FMN. FAD + H2O <=> AMP + FMN (R00160, EC 3.6.1.9). Catalysed by ectonucleotide pyrophosphatase/phosphodiesterase family member 1/3: 123506094, 123506211, 123508636, 123509890, Tengl1 (123514577), 123519569.
